Organism: Streptomyces diastatochromogenes. Proteins placed by automatic annotation (unreviewed entries).

Sub-pathway: UDP-N-acetyl-alpha-D-glucosamine from N-acetyl-alpha-D-glucosamine 1-phosphate
Step 1 of 1: UDP-N-acetylglucosamine diphosphorylase (EC 2.7.7.23); glucosamine-1-phosphate N-acetyltransferase (EC 2.3.1.157). Genes: glmU (BEK98_44075, A0A233RUW1)
  N-acetyl-alpha-D-glucosamine 1-phosphate + UTP + H(+) = UDP-N-acetyl-alpha-D-glucosamine + diphosphate [RHEA:13509]
  alpha-D-glucosamine 1-phosphate + acetyl-CoA = N-acetyl-alpha-D-glucosamine 1-phosphate + CoA + H(+) [RHEA:13725]

Pathway: UDP-N-acetyl-alpha-D-glucosamine biosynthesis (nucleotide-sugar biosynthesis) in Streptomyces diastatochromogenes.
